Organism: Asticcacaulis biprosthecium C19. Proteins placed by automatic annotation (unreviewed entries).

Member: cytochrome-c oxidase (EC 7.1.1.9). Genes: ctaD (ABI_42840, F4QSZ1), ccoN (ABI_44580, F4QTG1)
  4 Fe(II)-[cytochrome c] + O2 + 8 H(+)(in) = 4 Fe(III)-[cytochrome c] + 2 H2O + 4 H(+)(out) [RHEA:11436]
Other members. Genes: ccoP (ABI_44610, F4QTG4)

Pathway: oxidative phosphorylation (energy metabolism) in Asticcacaulis biprosthecium C19.
